Organism: Chitinophaga skermanii. Proteins placed by automatic annotation (unreviewed entries).

Sub-pathway: 5,6,7,8-tetrahydrofolate from 7,8-dihydrofolate
Step 1 of 1: dihydrofolate reductase (EC 1.5.1.3). Genes: LX64_02205 (A0A327QL57)
  (6S)-5,6,7,8-tetrahydrofolate + NADP(+) = 7,8-dihydrofolate + NADPH + H(+) [RHEA:15009]

Not placed at a step:
Other members. Genes: LX64_02447 (A0A327QLT8)

Pathway: tetrahydrofolate biosynthesis (cofactor biosynthesis) in Chitinophaga skermanii.
